CTP biosynthesis via de novo pathway in Streptomyces agglomeratus

Class: Pyrimidine metabolism. Proteins placed by automatic annotation (unreviewed entries).

Sub-pathway: UDP from UMP (UMPK route)
Step 1 of 1: UMP kinase (EC 2.7.4.22). Genes: pyrH (AS594_10090, A0A1E5P5I4)
  UMP + ATP = UDP + ADP [RHEA:24400]

Sub-pathway: CTP from UDP
Step 2 of 2: CTP synthase (glutamine hydrolyzing) (EC 6.3.4.2). Genes: pyrG (AS594_26935, A0A1E5PDH0)
  UTP + L-glutamine + ATP + H2O = CTP + L-glutamate + ADP + phosphate + 2 H(+) [RHEA:26426]
  L-glutamine + H2O = L-glutamate + NH4(+) [RHEA:15889]
  UTP + NH4(+) + ATP = CTP + ADP + phosphate + 2 H(+) [RHEA:16597]
